Lipid metabolism > sphingolipid biosynthesis > serine C-palmitoyltransferase complex > catalytic subunit LCB2
Triticum aestivum, MapMan bin assignment (PLAZA 5.0)

Identifier: 5.4.1.2
Parent bin: Lipid metabolism > sphingolipid biosynthesis > serine C-palmitoyltransferase complex

Genes assigned to this bin (3):
- LOC123063208 (long chain base biosynthesis protein 2d)
- LOC123072112 (long chain base biosynthesis protein 2d)
- LOC123080394 (long chain base biosynthesis protein 2d)
